1-deoxy-D-xylulose 5-phosphate biosynthesis in Cylindrospermum stagnale PCC 7417

Class: Metabolic intermediate biosynthesis. Proteins placed by automatic annotation (unreviewed entries).

Sub-pathway: 1-deoxy-D-xylulose 5-phosphate from D-glyceraldehyde 3-phosphate and pyruvate
Step 1 of 1: 1-deoxy-D-xylulose-5-phosphate synthase (EC 2.2.1.7). Genes: dxs (Cylst_5713, K9X6I4)
  D-glyceraldehyde 3-phosphate + pyruvate + H(+) = 1-deoxy-D-xylulose 5-phosphate + CO2 [RHEA:12605]
